One subsystem of EMBL GEMs Roseisalinus antarcticus CECT 7023, a genome-scale metabolic model of Roseisalinus antarcticus CECT 7023: 5 reactions and 9 genes.
The model file names no subsystems; reactions are grouped by the subsystem or pathway that their identifiers have in BiGG, VMH, KEGG or MetaCyc, so a group may be only a fragment of its pathway.

- FAD + Glycerol 3-phosphate -> Dihydroxyacetone phosphate + FADH2 in the cytosol. Glycerol-3-phosphate dehydrogenase (FAD) (EC 1.1.99.5), encoded by WP_085877459.1.
- H+ + NADPH + Succinic semialdehyde <-> Gamma-hydroxybutyrate + NADP+ in the cytosol. Gamma-hydroxybutyrate dehydrogenase (NADPH) (EC 1.1.1.-, 1.1.1.), encoded by WP_085877816.1.
- Myo-Inositol + NAD+ -> H+ + NADH + 2-Inosose in the cytosol. Inositol 2-dehydrogenase (EC 1.1.1.18), encoded by WP_085877312.1 or WP_085879174.1 or WP_085880474.1.
- Acetoacetate + Succinyl-CoA -> Acetoacetyl-CoA + Succinate in the cytosol. 3-oxoacid CoA-transferase (Succinyl-CoA: acetoacetate) (EC 2.8.3.5), encoded by WP_085879048.1 or WP_085879050.1 or (WP_085877313.1 and WP_085879048.1) or (WP_085879048.1 and WP_085879050.1).
- ATP + Phosphate + Pyruvate -> AMP + H+ + Phosphoenolpyruvate + Diphosphate in the cytosol. Pyruvate,phosphate dikinase. (EC 2.7.9.1), encoded by WP_085879966.1.

Subsystem: Central Metabolism